One subsystem of EMBL GEMs Neosynechococcus sphagnicola sy1 CAUP A 1101, a genome-scale metabolic model of Neosynechococcus sphagnicola sy1 CAUP A 1101: 6 reactions and 6 genes.
The model file names no subsystems; reactions are grouped by the subsystem or pathway that their identifiers have in BiGG, VMH, KEGG or MetaCyc, so a group may be only a fragment of its pathway.

reaction | equation | compartment | EC | gene rule | PMID
Alanine glyoxylate aminotransferase  irreversible | L-Alanine + Glyoxylate ⇌ Glycine + Pyruvate | cytosol | 2.6.1.44 | WP_036536660.1 | -
Glycine hydroxymethyltransferase, reversible | L-Serine + 5,6,7,8-Tetrahydrofolate ⇌ Glycine + H2O + 5,10-Methylenetetrahydrofolate | cytosol | 2.1.2.1 | WP_036533581.1 | -
Phosphoglycerate dehydrogenase | 3-Phospho-D-glycerate + Nicotinamide adenine dinucleotide → 3-Phosphohydroxypyruvate + H+ + Nicotinamide adenine dinucleotide - reduced | cytosol | 1.1.1.95 | WP_036533820.1 or WP_081980757.1 | -
Phosphoserine transaminase | 3-Phosphohydroxypyruvate + L-Glutamate → 2-Oxoglutarate + O-Phospho-L-serine | cytosol | 2.6.1.52 | - | -
Phosphoserine phosphatase (L-serine) | H2O + O-Phospho-L-serine → Phosphate + L-Serine | cytosol | 3.1.3.3 | WP_081980889.1 | -
L-serine deaminase | L-Serine → Ammonium + Pyruvate | cytosol | 4.3.1.19 | WP_036530417.1 | -

Genes: WP_036536660.1, WP_036533581.1, WP_036533820.1, WP_081980757.1, WP_081980889.1, WP_036530417.1

Subsystem: Glycine and Serine Metabolism